DUMP biosynthesis in Cryptococcus floricola

Class: Pyrimidine metabolism. Proteins placed by automatic annotation (unreviewed entries).

Sub-pathway: dUMP from dCTP (dUTP route)
Step 2 of 2: dUTP diphosphatase (EC 3.6.1.23). Genes: B9479_004824 (A0A5D3AWM6), B9479_002730 (A0A5D3B2P9)
  dUTP + H2O = dUMP + diphosphate + H(+) [RHEA:10248]
